EMBL GEMs Nocardioides alpinus CGMCC 1 10697: Reactions with no subsystem
Organism: Nocardioides alpinus CGMCC 1 10697
21 reactions and 14 genes.

reaction | equation | compartment | EC | gene rule | PMID
Alcohol dehydrogenase (propanol) | Nicotinamide adenine dinucleotide + 1-Propanol <-> H+ + Nicotinamide adenine dinucleotide - reduced + Propanal | cytosol | 1.1.1.202 | WP_091198517.1 | -
Arsenate reductase (thioredoxin) | Arsenate + Reduced thioredoxin -> Arsenite + H2O + Oxidized thioredoxin | cytosol | 1.20.4.4 | WP_091194334.1 | -
3 hydroxyacyl CoA dehydratase  3 hydroxydodecanoyl CoA | (S)-3-Hydroxydodecanoyl-CoA <-> H2O + Trans Dodec 2 enoyl CoA | cytosol | - | WP_091197248.1 | -
NAD(P)H-flavin oxidoreductase | Reduced FMN + Nicotinamide adenine dinucleotide phosphate -> FMN + H+ + Nicotinamide adenine dinucleotide phosphate - reduced | cytosol | 1.5.1.39 | WP_091196354.1 | -
Glutathione peroxidase | Oxidized glutathione + 2 H2O <-> 2 Reduced glutathione + Hydrogen peroxide | extracellular space | - | WP_091198804.1 | -
3 hydroxyacyl CoA dehydrogenase  acetoacetyl CoA | Acetoacetyl-CoA + H+ + Nicotinamide adenine dinucleotide - reduced <-> Nicotinamide adenine dinucleotide + S 3 Hydroxybutyryl CoA | cytosol | - | WP_091197326.1 | -
3 hydroxyacyl CoA dehydratase  3 hydroxybutanoyl CoA | S 3 Hydroxybutyryl CoA <-> Crotonoyl-CoA + H2O | cytosol | - | WP_091197248.1 | -
Acetohydroxy acid isomeroreductase | (S)-2-Acetolactate + H+ + Nicotinamide adenine dinucleotide phosphate - reduced -> (R)-2,3-Dihydroxy-3-methylbutanoate + Nicotinamide adenine dinucleotide phosphate | cytosol | 1.1.1.86 | WP_091196437.1 | -
3-ketoacyl-CoA thiolase | 3-Oxohexanoyl-CoA + Coenzyme A -> Acetyl-CoA + Butanoyl-CoA | cytosol | 2.3.1.9 | WP_091193233.1 or WP_091201088.1 | -
Hydroxymethylglutaryl CoA synthase (ir) | Acetoacetyl-CoA + Acetyl-CoA + H2O -> Coenzyme A + H+ + Hydroxymethylglutaryl CoA | cytosol | 2.3.3.10 | - | -
3-ketoacyl-CoA thiolase | 3-Oxooctanoyl-CoA + Coenzyme A -> Acetyl-CoA + Hexanoyl-CoA (n-C6:0CoA) | cytosol | 2.3.1.9 | WP_091193233.1 or WP_091201088.1 | -
3-ketoacyl-CoA thiolase | 3-Oxodecanoyl-CoA + Coenzyme A -> Acetyl-CoA + Octanoyl-CoA (n-C8:0CoA) | cytosol | 2.3.1.9 | WP_091193233.1 or WP_091201088.1 | -
3-ketoacyl-CoA thiolase | 3-Oxododecanoyl-CoA + Coenzyme A -> Acetyl-CoA + Decanoyl-CoA (n-C10:0CoA) | cytosol | 2.3.1.9 | WP_091193233.1 or WP_091201088.1 | -
3-ketoacyl-CoA thiolase | 3-Oxotetradecanoyl-CoA + Coenzyme A -> Acetyl-CoA + Dodecanoyl-CoA (n-C12:0CoA) | cytosol | 2.3.1.9 | WP_091193233.1 or WP_091201088.1 | -
3-ketoacyl-CoA thiolase | 3-Oxohexadecanoyl-CoA + Coenzyme A -> Acetyl-CoA + Tetradecanoyl-CoA (n-C14:0CoA) | cytosol | 2.3.1.9 | WP_091193233.1 or WP_091201088.1 | -
Nicotinate phosphoribosyltransferase | Nicotinate D-ribonucleotide + Diphosphate <-> H+ + Nicotinate + 5-Phospho-alpha-D-ribose 1-diphosphate | cytosol | - | WP_091195225.1 | -
Phosphoglycerate kinase | 3-Phospho-D-glyceroyl phosphate + ADP <-> 3-Phospho-D-glycerate + ATP | cytosol | - | WP_091199372.1 | -
Phosphoglycerate mutase | 3-Phospho-D-glycerate <-> D-Glycerate 2-phosphate | cytosol | 5.4.2.12 | WP_091197337.1 | -
PPGKr | D-Glucose 6-phosphate + H2O -> D-Glucose + Phosphate | cytosol | 3.1.3.9 | WP_091198823.1 | -
Phosphonate hydrogenase (periplasm) | H2O + Phosphonate -> H2 + Phosphate | periplasm | - | WP_091200394.1 | -
Biomass reaction | 0.000215957 10-Formyltetrahydrofolate + 0.497466 L-Alanine + 0.000215957 S-Adenosyl-L-methionine + 0.286451 L-Arginine + 0.233442 L-Asparagine + 0.233442 L-Aspartate + 52.4155 ATP + 0.00504062 Calcium + 0.00504062 Chloride + 0.000557809 Coenzyme A + 9.68419e-05 Co2+ + 0.129292 CTP + 0.000686609 Cu2+ + 0.0886878 L-Cysteine + 0.0253397 DATP + 0.0261638 DCTP + 0.0261638 DGTP + 0.0253397 DTTP + 0.000215957 Flavin adenine dinucleotide oxidized + 0.00650293 Fe2+ + 0.00756142 Fe3+ + 0.254849 L-Glutamine + 0.254849 L-Glutamate + 0.59329 Glycine + 0.208303 GTP + 47.0666 H2O + 0.0917461 L-Histidine + 0.281354 L-Isoleucine + 0.189029 Potassium + 0.436303 L-Leucine + 0.332324 L-Lysine + 0.148832 L-Methionine + 0.00840103 Magnesium + 0.000215957 5,10-Methylenetetrahydrofolate + 0.000669178 Mn2+ + 9.68419e-05 Menaquinol 8 + 0.00177318 Nicotinamide adenine dinucleotide + 0.000432883 Nicotinamide adenine dinucleotide phosphate + 0.179414 L-Phenylalanine + 0.214074 L-Proline + 0.000215957 Pyridoxal 5'-phosphate + 0.000215957 Riboflavin + 0.208977 L-Serine + 0.004201 Sulfate + 0.000215957 5,6,7,8-Tetrahydrofolate + 0.000215957 Thiamine diphosphate + 0.245675 L-Threonine + 0.0550478 L-Tryptophan + 0.133541 L-Tyrosine + 0.0968419 Undecaprenyl-diphospho-N-acetylmuramoyl-(N-acetylglucosamine)-L-ala-D-glu-meso-2,6-diaminopimeloyl-D-ala-D-ala + 0.139553 UTP + 0.409798 L-Valine + 0.000330231 Zinc -> 52.2462 ADP + 52.2462 H+ + 52.242 Phosphate + 0.749462 Diphosphate | cytosol | - | - | -